Organism: Planotetraspora phitsanulokensis. Proteins placed by automatic annotation (unreviewed entries).

Sub-pathway: (R,R)-butane-2,3-diol from pyruvate
Step 2 of 3: acetolactate decarboxylase (EC 4.1.1.5). Genes: alsD (Pph01_05300, A0A8J3XBX5)
  (2S)-2-acetolactate + H(+) = (R)-acetoin + CO2 [RHEA:21580]

Pathway: (R,R)-butane-2,3-diol biosynthesis (polyol metabolism) in Planotetraspora phitsanulokensis.
